MET activates PTK2 signaling

Organism: Gallus gallus
Source: Reactome R-GGA-8874081

Inferred computationally, by protein orthology, from the curated human pathway; names of forms and residue numbers follow that pathway's proteins.

Evidence (PubMed): 10521801, 24480479, 17574028, 20802513, 16782899, 11478803

Part of: MET promotes cell motility

Steps in order:

Step 1: MET phosphorylates PTK2
Inputs: ATP [cytosol] + HGF:p-4Y-MET dimer:p-Y397-PTK2:MyrG-p-Y419-SRC [plasma membrane]
Outputs: ADP [cytosol] + HGF:p-4Y-MET dimer:p-Y194,Y397-PTK2:MyrG-p-Y419-SRC [plasma membrane]
Enzyme or catalyst: HGF:p-4Y-MET dimer:p-Y397-PTK2:MyrG-p-Y419-SRC [plasma membrane], protein tyrosine kinase activity (active unit: HGF:p-Y1234,Y1235,Y1349,Y1356-MET dimer) (EC 2.7.10.2)
Where:
  HGF:p-4Y-MET dimer:p-Y397-PTK2:MyrG-p-Y419-SRC = complex of phospho-SRC {N-myristoylglycine at 2, O4'-phospho-L-tyrosine at 419}, HGF:p-4Y-MET dimer:p-Y397-PTK2
  HGF:p-4Y-MET dimer:p-Y397-PTK2 = complex of HGF:p-Y1234,Y1235,Y1349,Y1356-MET dimer, Ghost homologue of p-Y397-PTK2
  HGF:p-Y1234,Y1235,Y1349,Y1356-MET dimer = complex of 2 HGF dimer:p-Y1234,Y1235,Y1349,Y1356-MET
  HGF dimer:p-Y1234,Y1235,Y1349,Y1356-MET = complex of HGF dimer, p-Y1234,Y1235,Y1349,Y1356-MET
  HGF dimer = complex of HGF(32-494), HGF(495-728)
  p-Y1234,Y1235,Y1349,Y1356-MET: with O4'-phospho-L-tyrosine at 1234, O4'-phospho-L-tyrosine at 1235, O4'-phospho-L-tyrosine at 1349, O4'-phospho-L-tyrosine at 1356
  HGF:p-4Y-MET dimer:p-Y194,Y397-PTK2:MyrG-p-Y419-SRC = complex of phospho-SRC {N-myristoylglycine at 2, O4'-phospho-L-tyrosine at 419}, HGF:p-4Y-MET dimer:p-Y194,Y397-PTK2
  HGF:p-4Y-MET dimer:p-Y194,Y397-PTK2 = complex of HGF:p-Y1234,Y1235,Y1349,Y1356-MET dimer, Ghost homologue of p-Y194,Y397-PTK2
Evidence (PubMed): 20802513
Leads to: step 2

Step 2: SRC phosphorylates PTK2
Inputs: 2 ATP [cytosol] + HGF:p-4Y-MET dimer:p-Y194,Y397-PTK2:MyrG-p-Y419-SRC [plasma membrane]
Outputs: 2 ADP [cytosol] + HGF:p-4Y-MET dimer:p-Y194,Y397,Y576,Y577-PTK2:MyrG-p-Y419-SRC [plasma membrane]
Enzyme or catalyst: HGF:p-4Y-MET dimer:p-Y194,Y397-PTK2:MyrG-p-Y419-SRC [plasma membrane], protein tyrosine kinase activity (active unit: phospho-SRC {N-myristoylglycine at 2, O4'-phospho-L-tyrosine at 419}) (EC 2.7.10.2)
Where:
  HGF:p-4Y-MET dimer:p-Y194,Y397,Y576,Y577-PTK2:MyrG-p-Y419-SRC = complex of phospho-SRC {N-myristoylglycine at 2, O4'-phospho-L-tyrosine at 419}, HGF:p-4Y-MET dimer:p-Y194,Y397,Y576,Y577-PTK2
  HGF:p-4Y-MET dimer:p-Y194,Y397,Y576,Y577-PTK2 = complex of HGF:p-Y1234,Y1235,Y1349,Y1356-MET dimer, Ghost homologue of p-Y194,Y397,Y576,Y577-PTK2
Evidence (PubMed): 20802513, 17574028, 7529876

Members (3): HGF, MET, SRC